Folate Metabolism in Planktothrix serta PCC 8927
Subsystem of EMBL GEMs Planktothrix serta PCC 8927, a genome-scale metabolic model of Planktothrix serta PCC 8927. It holds 11 reactions and 12 genes.
The model file names no subsystems; reactions are grouped by the subsystem or pathway that their identifiers have in BiGG, VMH, KEGG or MetaCyc, so a group may be only a fragment of its pathway.

reaction | equation | compartment | EC | gene rule | PMID
Glycolaldehyde dehydrogenase | Glycolaldehyde + H2O + Nicotinamide adenine dinucleotide → Glycolate + 2 H+ + Nicotinamide adenine dinucleotide - reduced | cytosol | 1.2.1.21 | WP_083621940.1 or WP_083623768.1 | -
2-amino-4-hydroxy-6-hydroxymethyldihydropteridine diphosphokinase | ATP + 2 Amino 4 hydroxy 6 hydroxymethyl 7 8 dihydropteridine → AMP + H+ + 2 Amino 4 hydroxy 6 hydroxymethyl 7 8 dihydropteridine diphosphate | cytosol | - | WP_083624441.1 | -
Dihydropteroate synthase | 4-Aminobenzoate + 2 Amino 4 hydroxy 6 hydroxymethyl 7 8 dihydropteridine diphosphate → Dihydropteroate + Diphosphate | cytosol | 2.5.1.15 | WP_083624441.1 | -
Aminomethyltransferase | 5-Formyltetrahydrofolate + H+ → H2O + 5,10-Methenyltetrahydrofolate | cytosol | 2.1.2.10 | WP_083618637.1 or WP_083624881.1 | -
Methenyltetrahydrofolate cyclohydrolase | H2O + 5,10-Methenyltetrahydrofolate ⇌ 10-Formyltetrahydrofolate + H+ | cytosol | 3.5.4.9 | WP_083621663.1 | -
Formyltetrahydrofolate deformylase | 10-Formyltetrahydrofolate + H2O → Formate + H+ + 5,6,7,8-Tetrahydrofolate | cytosol | 3.5.1.10 | WP_083620625.1 | -
Glycine Cleavage System | Glycine + Nicotinamide adenine dinucleotide + 5,6,7,8-Tetrahydrofolate → CO2 + 5,10-Methylenetetrahydrofolate + Nicotinamide adenine dinucleotide - reduced + Ammonium | cytosol | 2.1.2.10 | WP_083618097.1 and WP_083619840.1 and WP_083620136.1 and WP_083624881.1 | -
Methylenetetrahydrofolate dehydrogenase (NADP) | 5,10-Methylenetetrahydrofolate + Nicotinamide adenine dinucleotide phosphate ⇌ 5,10-Methenyltetrahydrofolate + Nicotinamide adenine dinucleotide phosphate - reduced | cytosol | 1.5.1.5 | WP_083621663.1 | -
Tetrahydrofolate aminomethyltransferase | H2O + 5,10-Methenyltetrahydrofolate → 5-Formyltetrahydrofolate + H+ | cytosol | 2.1.2.10 | - | -
Methylenetetrahydrofolate dehydrogenase  NAD | 5,10-Methylenetetrahydrofolate + Nicotinamide adenine dinucleotide → 5,10-Methenyltetrahydrofolate + Nicotinamide adenine dinucleotide - reduced | cytosol | 1.5.1.15 | WP_083626668.1 | -
5 10 methylenetetrahydrofolatereductase  NADPH | 2 H+ + 5,10-Methylenetetrahydrofolate + Nicotinamide adenine dinucleotide phosphate - reduced → 5-Methyltetrahydrofolate + Nicotinamide adenine dinucleotide phosphate | cytosol | 1.5.1.20 | WP_083617656.1 | -

Genes: WP_083624441.1, WP_083618637.1, WP_083624881.1, WP_083620625.1, WP_083621940.1, WP_083623768.1, WP_083618097.1, WP_083619840.1, WP_083620136.1, WP_083621663.1, WP_083626668.1, WP_083617656.1